Folate Metabolism in Geodermatophilus saharensis DSM 45423
Subsystem of EMBL GEMs Geodermatophilus saharensis DSM 45423, a genome-scale metabolic model of Geodermatophilus saharensis DSM 45423. It holds 15 reactions and 13 genes.
The model file names no subsystems; reactions are grouped by the subsystem or pathway that their identifiers have in BiGG, VMH, KEGG or MetaCyc, so a group may be only a fragment of its pathway.

reaction | equation | compartment | EC | gene rule | PMID
Folate reductase | NADPH + Folate → 7,8-Dihydrofolate + NADP+ | cytosol | 1.5.1.3 | WP_089406341.1 | -
Glycolaldehyde dehydrogenase | Glycolaldehyde + H2O + NAD+ → Glycolate + 2 H+ + NADH | cytosol | 1.2.1.21 | WP_089402187.1 | -
2-amino-4-hydroxy-6-hydroxymethyldihydropteridine diphosphokinase | ATP + 2 Amino 4 hydroxy 6 hydroxymethyl 7 8 dihydropteridine → AMP + H+ + 2 Amino 4 hydroxy 6 hydroxymethyl 7 8 dihydropteridine diphosphate | cytosol | - | WP_089405222.1 | -
Dihydropteroate synthase | 4-Aminobenzoate + 2 Amino 4 hydroxy 6 hydroxymethyl 7 8 dihydropteridine diphosphate → Dihydropteroate + Diphosphate | cytosol | 2.5.1.15 | WP_089405301.1 or WP_089405831.1 | -
Aminomethyltransferase | 5-Formyltetrahydrofolate + H+ → H2O + 5,10-Methenyltetrahydrofolate | cytosol | 2.1.2.10 | WP_089402993.1 | -
Methenyltetrahydrofolate cyclohydrolase | H2O + 5,10-Methenyltetrahydrofolate ⇌ 10-Formyltetrahydrofolate + H+ | cytosol | 3.5.4.9 | WP_089402167.1 | -
Formyltetrahydrofolate deformylase | 10-Formyltetrahydrofolate + H2O → Formate + H+ + 5,6,7,8-Tetrahydrofolate | cytosol | 3.5.1.10 | WP_089405596.1 or WP_089405716.1 | -
Glycine Cleavage System | Glycine + NAD+ + 5,6,7,8-Tetrahydrofolate → CO2 + 5,10-Methylenetetrahydrofolate + NADH + Ammonium | cytosol | 2.1.2.10 | WP_089403837.1 | -
Methylenetetrahydrofolate dehydrogenase (NADP) | 5,10-Methylenetetrahydrofolate + NADP+ ⇌ 5,10-Methenyltetrahydrofolate + NADPH | cytosol | 1.5.1.5 | WP_089402167.1 | -
Tetrahydrofolate aminomethyltransferase | H2O + 5,10-Methenyltetrahydrofolate → 5-Formyltetrahydrofolate + H+ | cytosol | 2.1.2.10 | WP_089403362.1 | -
5 formethyltetrahydrofolate cyclo ligase | 5-Formyltetrahydrofolate + ATP → ADP + 5,10-Methenyltetrahydrofolate + Phosphate | cytosol | 6.3.3.2 | WP_089405270.1 | -
Methylenetetrahydrofolate dehydrogenase  NAD | 5,10-Methylenetetrahydrofolate + NAD+ → 5,10-Methenyltetrahydrofolate + NADH | cytosol | 1.5.1.15 | WP_089402167.1 | -
5,10-methylenetetrahydrofolate reductase (NADH) | 2 H+ + 5,10-Methylenetetrahydrofolate + NADH → 5-Methyltetrahydrofolate + NAD+ | cytosol | 1.5.1.20 | WP_089402951.1 | -
5,10-methylenetetrahydrofolate reductase (NADH) | H+ + 5,10-Methylenetetrahydrofolate + NADH → 5-Methyltetrahydrofolate + NAD+ | cytosol | 1.5.1.20 | WP_089402951.1 | -
5 10 methylenetetrahydrofolatereductase  NADPH | 2 H+ + 5,10-Methylenetetrahydrofolate + NADPH → 5-Methyltetrahydrofolate + NADP+ | cytosol | 1.5.1.20 | WP_089402951.1 | -

Genes: WP_089405301.1, WP_089405831.1, WP_089406341.1, WP_089402993.1, WP_089405270.1, WP_089405596.1, WP_089405716.1, WP_089402187.1, WP_089403837.1, WP_089405222.1, WP_089402167.1, WP_089402951.1, WP_089403362.1